Organism: Homo sapiens

Components:
- C19orf38 (Protein HIDE1, UniProt A8MVS5)
- PTGFR (Prostaglandin F2-alpha receptor, UniProt P43088)
- TBC1D20 (TBC1 domain family member 20, UniProt Q96BZ9)
- ALKBH7 (RNA demethylase ALKBH7, mitochondrial, UniProt Q9BT30)
- DNAJC5 (DnaJ homolog subfamily C member 5, UniProt Q9H3Z4)
- PLAAT1 (Phospholipase A and acyltransferase 1, UniProt Q9HDD0)

hu.MAP: huMAP3_14277.1
Evidence: machine learning method evidence used in automatic assertion (ECO:0008004)

Complex: Predicted complex ALKBH7-C19orf38-DNAJC5-PLAAT1 and others
Complex Portal accession: CPX-16482